Paraburkholderia_fungorum_MAG_04_testmultiplegenomes (TheMEMOLab/SalmonMicrobialGenomeAtlas_SMGA): Benzoate degradation
Organism: Paraburkholderia fungorum
10 reactions and 21 genes.

- Muconolactone <-> 5-Oxo-4,5-dihydrofuran-2-acetate in the cytosol. 2-Oxo-2,5-dihydrofuran-5-acetate delta3-delat2-isomerase, encoded by Paraburkholderia_fungorum_MAG_04__testmultiplegenomes.RAST.CDS.2409 or Paraburkholderia_fungorum_MAG_04__testmultiplegenomes.RAST.CDS.7946.
- 5-Oxo-4,5-dihydrofuran-2-acetate + H2O -> 3-Oxoadipate + H+ in the cytosol. 3-oxoadipate enol-lactone hydrolase (EC 3.1.1.24), encoded by Paraburkholderia_fungorum_MAG_04__testmultiplegenomes.RAST.CDS.1701 or Paraburkholderia_fungorum_MAG_04__testmultiplegenomes.RAST.CDS.5057.
- 3-Oxoadipate + Succinyl-CoA -> 3-Oxoadipyl-CoA + Succinate in the cytosol. 3-oxoadipate CoA-transferase (EC 2.8.3.6), encoded by Paraburkholderia_fungorum_MAG_04__testmultiplegenomes.RAST.CDS.1623 or Paraburkholderia_fungorum_MAG_04__testmultiplegenomes.RAST.CDS.1622 or Paraburkholderia_fungorum_MAG_04__testmultiplegenomes.RAST.CDS.5054 or Paraburkholderia_fungorum_MAG_04__testmultiplegenomes.RAST.CDS.5055.
- CoA + 3-Oxoadipyl-CoA -> Acetyl-CoA + Succinyl-CoA in the cytosol. 3-oxoadipyl-CoA thiolase (EC 2.3.1.16, 2.3.1.174), encoded by Paraburkholderia_fungorum_MAG_04__testmultiplegenomes.RAST.CDS.4366 or Paraburkholderia_fungorum_MAG_04__testmultiplegenomes.RAST.CDS.3185.
- 4-hydroxybenzoate + H+ + NADPH + O2 -> Protocatechuate + H2O + NADP+ in the cytosol. 4-hydroxybenzoate,NADH:oxygen oxidoreductase (3-hydroxylating) (EC 1.14.13.2, 1.14.13.33), encoded by Paraburkholderia_fungorum_MAG_04__testmultiplegenomes.RAST.CDS.691.
- Protocatechuate + O2 -> 3-Carboxy-cis,cis-muconate + 2 H+ in the cytosol. protocatechuate 3,4-dioxygenase, encoded by Paraburkholderia_fungorum_MAG_04__testmultiplegenomes.RAST.CDS.9168 or Paraburkholderia_fungorum_MAG_04__testmultiplegenomes.RAST.CDS.9169.
- 2-Carboxy-2,5-dihydro-5-oxofuran-2-acetate <-> 3-Carboxy-cis,cis-muconate + H+ in the cytosol. 2-Carboxy-2,5-dihydro-5-oxofuran-2-acetate lyase (decyclizing), encoded by Paraburkholderia_fungorum_MAG_04__testmultiplegenomes.RAST.CDS.5056.
- Catechol + O2 -> cis,cis-Muconate + H+ in the cytosol. catechol 1,2-dioxygenase (EC 1.13.11.1), encoded by Paraburkholderia_fungorum_MAG_04__testmultiplegenomes.RAST.CDS.2408.
- cis,cis-Muconate + H+ <-> mucolactone in the cytosol. muconate cycloisomerase (EC 5.5.1.1), encoded by Paraburkholderia_fungorum_MAG_04__testmultiplegenomes.RAST.CDS.2407 or Paraburkholderia_fungorum_MAG_04__testmultiplegenomes.RAST.CDS.755.
- 2-Carboxy-2,5-dihydro-5-oxofuran-2-acetate + H+ -> 5-Oxo-4,5-dihydrofuran-2-acetate + CO2 in the cytosol. 4-carboxymuconolactone decarboxylase (EC 4.1.1.44), encoded by Paraburkholderia_fungorum_MAG_04__testmultiplegenomes.RAST.CDS.1263 or Paraburkholderia_fungorum_MAG_04__testmultiplegenomes.RAST.CDS.5315 or Paraburkholderia_fungorum_MAG_04__testmultiplegenomes.RAST.CDS.5058 or Paraburkholderia_fungorum_MAG_04__testmultiplegenomes.RAST.CDS.6669.

Genes: Paraburkholderia_fungorum_MAG_04__testmultiplegenomes.RAST.CDS.2409, Paraburkholderia_fungorum_MAG_04__testmultiplegenomes.RAST.CDS.7946, Paraburkholderia_fungorum_MAG_04__testmultiplegenomes.RAST.CDS.9168, Paraburkholderia_fungorum_MAG_04__testmultiplegenomes.RAST.CDS.9169, Paraburkholderia_fungorum_MAG_04__testmultiplegenomes.RAST.CDS.1623, Paraburkholderia_fungorum_MAG_04__testmultiplegenomes.RAST.CDS.1622, Paraburkholderia_fungorum_MAG_04__testmultiplegenomes.RAST.CDS.5054, Paraburkholderia_fungorum_MAG_04__testmultiplegenomes.RAST.CDS.5055, Paraburkholderia_fungorum_MAG_04__testmultiplegenomes.RAST.CDS.4366, Paraburkholderia_fungorum_MAG_04__testmultiplegenomes.RAST.CDS.3185, Paraburkholderia_fungorum_MAG_04__testmultiplegenomes.RAST.CDS.691, Paraburkholderia_fungorum_MAG_04__testmultiplegenomes.RAST.CDS.2408, Paraburkholderia_fungorum_MAG_04__testmultiplegenomes.RAST.CDS.1263, Paraburkholderia_fungorum_MAG_04__testmultiplegenomes.RAST.CDS.5315, Paraburkholderia_fungorum_MAG_04__testmultiplegenomes.RAST.CDS.5058, Paraburkholderia_fungorum_MAG_04__testmultiplegenomes.RAST.CDS.6669, Paraburkholderia_fungorum_MAG_04__testmultiplegenomes.RAST.CDS.2407, Paraburkholderia_fungorum_MAG_04__testmultiplegenomes.RAST.CDS.755, Paraburkholderia_fungorum_MAG_04__testmultiplegenomes.RAST.CDS.1701, Paraburkholderia_fungorum_MAG_04__testmultiplegenomes.RAST.CDS.5057, Paraburkholderia_fungorum_MAG_04__testmultiplegenomes.RAST.CDS.5056